MapMan bin: Secondary metabolism > phenolics > flavonoid biosynthesis > flavanones
Species: Eucalyptus grandis
Database: MapMan bin assignment (PLAZA 5.0)
Identifier: 9.2.2.3
Parent bin: Secondary metabolism > phenolics > flavonoid biosynthesis
Child terms with annotated genes: Secondary metabolism > phenolics > flavonoid biosynthesis > flavanones > chalcone isomerase (3)

Secondary metabolism > phenolics > flavonoid biosynthesis > flavanones > chalcone isomerase (3):
- LOC104423565 (chalcone--flavonone isomerase)
- LOC104421835 (chalcone--flavonone isomerase)
- LOC104450528 (chalcone--flavonone isomerase)
